MapMan bin: Cytoskeleton organisation > actin and tubulin folding > post-CCT Tubulin folding pathway > TFC tubulin folding cofactors > cofactor (TFC-A)
Species: Acer truncatum
Database: MapMan bin assignment (PLAZA 5.0)
Identifier: 20.3.3.1.1
Parent bin: Cytoskeleton organisation > actin and tubulin folding > post-CCT Tubulin folding pathway > TFC tubulin folding cofactors

Genes assigned to this bin (1):
- Atru.chr2.1648
